Organism: Flavivirga rizhaonensis. Proteins placed by automatic annotation (unreviewed entries).

Member: molybdopterin molybdotransferase (EC 2.10.1.1). Genes: EM932_15405 (A0A4S1DU45)
  adenylyl-molybdopterin + molybdate = Mo-molybdopterin + AMP + H(+) [RHEA:35047]
Member: GTP 3',8-cyclase (EC 4.1.99.22). Genes: moaA (EM932_15460, A0A4S1DU57)
  GTP + AH2 + S-adenosyl-L-methionine = (8S)-3',8-cyclo-7,8-dihydroguanosine 5'-triphosphate + 5'-deoxyadenosine + L-methionine + A + H(+) [RHEA:49576]
Other members. Genes: EM932_15455 (A0A4S1DVJ1)

Pathway: molybdopterin biosynthesis (cofactor biosynthesis) in Flavivirga rizhaonensis.
